L-tryptophan biosynthesis in Ectopseudomonas oleovorans

Class: Amino-acid biosynthesis. Proteins placed by automatic annotation (unreviewed entries).

Sub-pathway: L-tryptophan from chorismate
Step 1 of 5: anthranilate synthase (EC 4.1.3.27). Genes: trpE (DBO86_22340, A0A2T5PH22)
  chorismate + L-glutamine = anthranilate + pyruvate + L-glutamate + H(+) [RHEA:21732]
Step 2 of 5: anthranilate phosphoribosyltransferase (EC 2.4.2.18). Genes: trpD (DBO86_22300, A0A2T5PGU5)
  N-(5-phospho-beta-D-ribosyl)anthranilate + diphosphate = 5-phospho-alpha-D-ribose 1-diphosphate + anthranilate [RHEA:11768]
Step 3 of 5: phosphoribosylanthranilate isomerase (EC 5.3.1.24). Genes: trpF (DBO86_04395, A0A2T5PR63)
  N-(5-phospho-beta-D-ribosyl)anthranilate = 1-(2-carboxyphenylamino)-1-deoxy-D-ribulose 5-phosphate [RHEA:21540]
Step 4 of 5: indole-3-glycerol-phosphate synthase (EC 4.1.1.48). Genes: trpC (DBO86_22295, A0A2T5PGW4)
  1-(2-carboxyphenylamino)-1-deoxy-D-ribulose 5-phosphate + H(+) = (1S,2R)-1-C-(indol-3-yl)glycerol 3-phosphate + CO2 + H2O [RHEA:23476]
Step 5 of 5: tryptophan synthase (EC 4.2.1.20). Genes: trpB (DBO86_01660, A0A2T5PSM1), trpA (DBO86_01655, A0A2T5PSN7)
  (1S,2R)-1-C-(indol-3-yl)glycerol 3-phosphate + L-serine = D-glyceraldehyde 3-phosphate + L-tryptophan + H2O [RHEA:10532]
